# PAQR5
Organism: Homo sapiens

Predicted complexes listed under this subunit:
- CLDN7, PAQR5 [hu.MAP3]
- CLDN7, EPCAM, PAQR5 [hu.MAP3]